# Fatty acid degradation - Vibrio cholerae O1 O395
KEGG pathway vcr00071
Organism: Vibrio cholerae O1 O395 (Prokaryotes > Bacteria > other Gammaproteobacteria > Vibrio)
Derived from the reference map by orthology, which does not show that the pathway is active here.
Class: Metabolism > Lipid metabolism

[beta-Oxidation (module M00087, complete in this genome)]
Step 1: Palmitoyl-CoA => trans-Hexadec-2-enoyl-CoA. Palmitoyl-CoA + FAD <=> trans-Hexadec-2-enoyl-CoA + FADH2 (R01279, EC 1.3.99.-). Catalysed by acyl-CoA dehydrogenase: VC395_1855, VC395_2347.
Step 2: trans-Hexadec-2-enoyl-CoA <=> (S)-3-Hydroxyhexadecanoyl-CoA. (S)-3-Hydroxyhexadecanoyl-CoA <=> trans-Hexadec-2-enoyl-CoA + H2O (R04738, EC 4.2.1.17). Catalysed by 3-hydroxyacyl-CoA dehydrogenase / enoyl-CoA hydratase / 3-hydroxybutyryl-CoA epimerase: yfcX (VC395_1061); 3-hydroxyacyl-CoA dehydrogenase / enoyl-CoA hydratase / 3-hydroxybutyryl-CoA epimerase / enoyl-CoA isomerase: fadB (VC395_0197).
Step 3: (S)-3-Hydroxyhexadecanoyl-CoA <=> 3-Oxopalmitoyl-CoA. (S)-3-Hydroxyhexadecanoyl-CoA + NAD+ <=> 3-Oxopalmitoyl-CoA + NADH + H+ (R04737, EC 1.1.1.35). Catalysed by 3-hydroxyacyl-CoA dehydrogenase / enoyl-CoA hydratase / 3-hydroxybutyryl-CoA epimerase: yfcX; 3-hydroxyacyl-CoA dehydrogenase / enoyl-CoA hydratase / 3-hydroxybutyryl-CoA epimerase / enoyl-CoA isomerase: fadB.
Step 4: 3-Oxopalmitoyl-CoA <=> Tetradecanoyl-CoA + Acetyl-CoA. Tetradecanoyl-CoA + Acetyl-CoA <=> CoA + 3-Oxopalmitoyl-CoA (R03991, EC 2.3.1.16). Catalysed by acetyl-CoA acyltransferase: fadA (VC395_0196), hadHB (VC395_1060).
Step 5: Tetradecanoyl-CoA => trans-Tetradec-2-enoyl-CoA. Tetradecanoyl-CoA + FAD <=> trans-Tetradec-2-enoyl-CoA + FADH2 (R03990, EC 1.3.99.-). Catalysed by acyl-CoA dehydrogenase: VC395_1855, VC395_2347.
Step 6: trans-Tetradec-2-enoyl-CoA <=> (S)-3-Hydroxytetradecanoyl-CoA. (S)-3-Hydroxytetradecanoyl-CoA <=> trans-Tetradec-2-enoyl-CoA + H2O (R04740, EC 4.2.1.17). Catalysed by 3-hydroxyacyl-CoA dehydrogenase / enoyl-CoA hydratase / 3-hydroxybutyryl-CoA epimerase: yfcX; 3-hydroxyacyl-CoA dehydrogenase / enoyl-CoA hydratase / 3-hydroxybutyryl-CoA epimerase / enoyl-CoA isomerase: fadB.
Step 7: (S)-3-Hydroxytetradecanoyl-CoA <=> 3-Oxotetradecanoyl-CoA. (S)-3-Hydroxytetradecanoyl-CoA + NAD+ <=> 3-Oxotetradecanoyl-CoA + NADH (R04739, EC 1.1.1.35). Catalysed by 3-hydroxyacyl-CoA dehydrogenase / enoyl-CoA hydratase / 3-hydroxybutyryl-CoA epimerase: yfcX; 3-hydroxyacyl-CoA dehydrogenase / enoyl-CoA hydratase / 3-hydroxybutyryl-CoA epimerase / enoyl-CoA isomerase: fadB.
Step 8: 3-Oxotetradecanoyl-CoA <=> Lauroyl-CoA + Acetyl-CoA. Lauroyl-CoA + Acetyl-CoA <=> CoA + 3-Oxotetradecanoyl-CoA (R03858, EC 2.3.1.16). Catalysed by acetyl-CoA acyltransferase: fadA, hadHB.
Step 9: Lauroyl-CoA => 2-trans-Dodecenoyl-CoA. Lauroyl-CoA + FAD <=> 2-trans-Dodecenoyl-CoA + FADH2 (R03857, EC 1.3.99.-). Catalysed by acyl-CoA dehydrogenase: VC395_1855, VC395_2347.
Step 10: 2-trans-Dodecenoyl-CoA <=> (S)-3-Hydroxydodecanoyl-CoA. (S)-3-Hydroxydodecanoyl-CoA <=> 2-trans-Dodecenoyl-CoA + H2O (R04170, EC 4.2.1.17). Catalysed by 3-hydroxyacyl-CoA dehydrogenase / enoyl-CoA hydratase / 3-hydroxybutyryl-CoA epimerase: yfcX; 3-hydroxyacyl-CoA dehydrogenase / enoyl-CoA hydratase / 3-hydroxybutyryl-CoA epimerase / enoyl-CoA isomerase: fadB.
Step 11: (S)-3-Hydroxydodecanoyl-CoA <=> 3-Oxododecanoyl-CoA. (S)-3-Hydroxydodecanoyl-CoA + NAD+ <=> 3-Oxododecanoyl-CoA + NADH + H+ (R04741, EC 1.1.1.35). Catalysed by 3-hydroxyacyl-CoA dehydrogenase / enoyl-CoA hydratase / 3-hydroxybutyryl-CoA epimerase: yfcX; 3-hydroxyacyl-CoA dehydrogenase / enoyl-CoA hydratase / 3-hydroxybutyryl-CoA epimerase / enoyl-CoA isomerase: fadB.
Step 12: 3-Oxododecanoyl-CoA <=> Decanoyl-CoA + Acetyl-CoA. Decanoyl-CoA + Acetyl-CoA <=> CoA + 3-Oxododecanoyl-CoA (R04742, EC 2.3.1.16). Catalysed by acetyl-CoA acyltransferase: fadA, hadHB.
Step 13: Decanoyl-CoA => trans-Dec-2-enoyl-CoA. Decanoyl-CoA + FAD <=> trans-Dec-2-enoyl-CoA + FADH2 (R04754, EC 1.3.99.-). Catalysed by acyl-CoA dehydrogenase: VC395_1855, VC395_2347.
Step 14: trans-Dec-2-enoyl-CoA <=> (S)-Hydroxydecanoyl-CoA. (S)-Hydroxydecanoyl-CoA <=> trans-Dec-2-enoyl-CoA + H2O (R04744, EC 4.2.1.17). Catalysed by 3-hydroxyacyl-CoA dehydrogenase / enoyl-CoA hydratase / 3-hydroxybutyryl-CoA epimerase: yfcX; 3-hydroxyacyl-CoA dehydrogenase / enoyl-CoA hydratase / 3-hydroxybutyryl-CoA epimerase / enoyl-CoA isomerase: fadB.
Step 15: (S)-Hydroxydecanoyl-CoA <=> 3-Oxodecanoyl-CoA. Reaction R04743. No gene is listed for this step.
Step 16: 3-Oxodecanoyl-CoA <=> Octanoyl-CoA + Acetyl-CoA. Octanoyl-CoA + Acetyl-CoA <=> CoA + 3-Oxodecanoyl-CoA (R03778, EC 2.3.1.16). Catalysed by acetyl-CoA acyltransferase: fadA, hadHB.
Step 17: Octanoyl-CoA => trans-Oct-2-enoyl-CoA. Octanoyl-CoA + FAD <=> trans-Oct-2-enoyl-CoA + FADH2 (R03777, EC 1.3.99.-). Catalysed by acyl-CoA dehydrogenase: VC395_1855, VC395_2347.
Step 18: trans-Oct-2-enoyl-CoA <=> (S)-3-Hydroxyoctanoyl-CoA. (S)-3-Hydroxyoctanoyl-CoA <=> trans-Oct-2-enoyl-CoA + H2O (R04746, EC 4.2.1.17). Catalysed by 3-hydroxyacyl-CoA dehydrogenase / enoyl-CoA hydratase / 3-hydroxybutyryl-CoA epimerase: yfcX; 3-hydroxyacyl-CoA dehydrogenase / enoyl-CoA hydratase / 3-hydroxybutyryl-CoA epimerase / enoyl-CoA isomerase: fadB.
Step 19: (S)-3-Hydroxyoctanoyl-CoA <=> 3-Oxooctanoyl-CoA. (S)-3-Hydroxyoctanoyl-CoA + NAD+ <=> 3-Oxooctanoyl-CoA + NADH + H+ (R04745, EC 1.1.1.35). Catalysed by 3-hydroxyacyl-CoA dehydrogenase / enoyl-CoA hydratase / 3-hydroxybutyryl-CoA epimerase: yfcX; 3-hydroxyacyl-CoA dehydrogenase / enoyl-CoA hydratase / 3-hydroxybutyryl-CoA epimerase / enoyl-CoA isomerase: fadB.
Step 20: 3-Oxooctanoyl-CoA <=> Hexanoyl-CoA + Acetyl-CoA. Hexanoyl-CoA + Acetyl-CoA <=> CoA + 3-Oxooctanoyl-CoA (R04747, EC 2.3.1.16). Catalysed by acetyl-CoA acyltransferase: fadA, hadHB.
Step 21: Hexanoyl-CoA => trans-Hex-2-enoyl-CoA. Hexanoyl-CoA + FAD <=> trans-Hex-2-enoyl-CoA + FADH2 (R04751, EC 1.3.99.-). Catalysed by acyl-CoA dehydrogenase: VC395_1855, VC395_2347.
Step 22: trans-Hex-2-enoyl-CoA <=> (S)-Hydroxyhexanoyl-CoA. (S)-Hydroxyhexanoyl-CoA <=> trans-Hex-2-enoyl-CoA + H2O (R04749, EC 4.2.1.17). Catalysed by 3-hydroxyacyl-CoA dehydrogenase / enoyl-CoA hydratase / 3-hydroxybutyryl-CoA epimerase: yfcX; 3-hydroxyacyl-CoA dehydrogenase / enoyl-CoA hydratase / 3-hydroxybutyryl-CoA epimerase / enoyl-CoA isomerase: fadB.
Step 23: (S)-Hydroxyhexanoyl-CoA <=> 3-Oxohexanoyl-CoA. (S)-Hydroxyhexanoyl-CoA + NAD+ <=> 3-Oxohexanoyl-CoA + NADH + H+ (R04748, EC 1.1.1.35). Catalysed by 3-hydroxyacyl-CoA dehydrogenase / enoyl-CoA hydratase / 3-hydroxybutyryl-CoA epimerase: yfcX; 3-hydroxyacyl-CoA dehydrogenase / enoyl-CoA hydratase / 3-hydroxybutyryl-CoA epimerase / enoyl-CoA isomerase: fadB.
Step 24: 3-Oxohexanoyl-CoA <=> Butanoyl-CoA + Acetyl-CoA. Acetyl-CoA + Butanoyl-CoA <=> CoA + 3-Oxohexanoyl-CoA (R01177, EC 2.3.1.16, 2.3.1.9). Catalysed by acetyl-CoA C-acetyltransferase: VC395_A0622; acetyl-CoA acyltransferase: fadA, hadHB.
Step 25: Butanoyl-CoA => Crotonoyl-CoA. Butanoyl-CoA + FAD <=> FADH2 + Crotonoyl-CoA (R01175, EC 1.3.99.-). Catalysed by acyl-CoA dehydrogenase: VC395_1855, VC395_2347.
Step 26: Crotonoyl-CoA <=> (S)-3-Hydroxybutanoyl-CoA. (S)-3-Hydroxybutanoyl-CoA <=> Crotonoyl-CoA + H2O (R03026, EC 4.2.1.17). Catalysed by 3-hydroxyacyl-CoA dehydrogenase / enoyl-CoA hydratase / 3-hydroxybutyryl-CoA epimerase: yfcX; 3-hydroxyacyl-CoA dehydrogenase / enoyl-CoA hydratase / 3-hydroxybutyryl-CoA epimerase / enoyl-CoA isomerase: fadB.
Step 27: (S)-3-Hydroxybutanoyl-CoA <=> Acetoacetyl-CoA. (S)-3-Hydroxybutanoyl-CoA + NAD+ <=> Acetoacetyl-CoA + NADH + H+ (R01975, EC 1.1.1.35). Catalysed by 3-hydroxyacyl-CoA dehydrogenase / enoyl-CoA hydratase / 3-hydroxybutyryl-CoA epimerase: yfcX; 3-hydroxyacyl-CoA dehydrogenase / enoyl-CoA hydratase / 3-hydroxybutyryl-CoA epimerase / enoyl-CoA isomerase: fadB.
Step 28: Acetoacetyl-CoA <=> Acetyl-CoA. 2 Acetyl-CoA <=> CoA + Acetoacetyl-CoA (R00238, EC 2.3.1.16, 2.3.1.9). Catalysed by acetyl-CoA C-acetyltransferase: VC395_A0622; acetyl-CoA acyltransferase: fadA, hadHB.

[Further reactions]
Hexadecanoic acid <=> Palmitoyl-CoA. ATP + Hexadecanoic acid + CoA <=> AMP + Palmitoyl-CoA + Diphosphate (R01280, EC 6.2.1.3). Catalysed by long-chain-fatty-acid---CoA ligase: fadD (VC395_2100), VC395_2456, VC395_2598.
(S)-3-Hydroxybutanoyl-CoA <=> (R)-3-Hydroxybutanoyl-CoA (R03276, EC 5.1.2.3). Catalysed by 3-hydroxyacyl-CoA dehydrogenase / enoyl-CoA hydratase / 3-hydroxybutyryl-CoA epimerase: yfcX; 3-hydroxyacyl-CoA dehydrogenase / enoyl-CoA hydratase / 3-hydroxybutyryl-CoA epimerase / enoyl-CoA isomerase: fadB.
cis,cis-3,6-Dodecadienoyl-CoA <=> trans,cis-Lauro-2,6-dienoyl-CoA (R04756, EC 5.3.3.8). Catalysed by 3-hydroxyacyl-CoA dehydrogenase / enoyl-CoA hydratase / 3-hydroxybutyryl-CoA epimerase / enoyl-CoA isomerase: fadB.
Primary alcohol <=> Aldehyde. Primary alcohol + NAD+ <=> Aldehyde + NADH + H+ (R00623, EC 1.1.1.1). Catalysed by acetaldehyde dehydrogenase / alcohol dehydrogenase: adhE (VC395_2148).
Aldehyde <=> Fatty acid. Aldehyde + NAD+ + H2O <=> Fatty acid + NADH + H+ (R00631, EC 1.2.1.3). Catalysed by aldehyde dehydrogenase (NAD+): aldA-1 (VC395_0836).

[Modules complete in this genome]
beta-Oxidation, acyl-CoA synthesis (M00086)
beta-Oxidation (M00087)
